Organism: Natrinema pallidum. Proteins placed by automatic annotation (unreviewed entries).

Sub-pathway: 5-amino-1-(5-phospho-D-ribosyl)imidazole from N(2)-formyl-N(1)-(5-phospho-D-ribosyl)glycinamide
Step 1 of 2: phosphoribosylformylglycinamidine synthase (EC 6.3.5.3). Genes: purL (FGF80_10640, A0A4P9TG28), purS (FGF80_13825, A0A4P9TJN3)
  N(2)-formyl-N(1)-(5-phospho-beta-D-ribosyl)glycinamide + L-glutamine + ATP + H2O = 2-formamido-N(1)-(5-O-phospho-beta-D-ribosyl)acetamidine + L-glutamate + ADP + phosphate + H(+) [RHEA:17129]
Step 1 of 2: phosphoribosylformylglycinamidine synthase (EC 6.3.5.3); glutaminase (EC 3.5.1.2). Genes: purQ (FGF80_13830, A0A4P9TH71)
  N(2)-formyl-N(1)-(5-phospho-beta-D-ribosyl)glycinamide + L-glutamine + ATP + H2O = 2-formamido-N(1)-(5-O-phospho-beta-D-ribosyl)acetamidine + L-glutamate + ADP + phosphate + H(+) [RHEA:17129]
  L-glutamine + H2O = L-glutamate + NH4(+) [RHEA:15889]
Step 2 of 2: phosphoribosylformylglycinamidine cyclo-ligase (EC 6.3.3.1). Genes: purM (FGF80_11130, A0A4V1IF49)
  2-formamido-N(1)-(5-O-phospho-beta-D-ribosyl)acetamidine + ATP = 5-amino-1-(5-phospho-beta-D-ribosyl)imidazole + ADP + phosphate + H(+) [RHEA:23032]

Sub-pathway: 5-amino-1-(5-phospho-D-ribosyl)imidazole-4-carboxylate from 5-amino-1-(5-phospho-D-ribosyl)imidazole (N5-CAIR route)
Step 1 of 2: 5-(carboxyamino)imidazole ribonucleotide synthase (EC 6.3.4.18). Genes: purK (FGF80_13335, A0A4P9TGY2)
  5-amino-1-(5-phospho-beta-D-ribosyl)imidazole + hydrogencarbonate + ATP = 5-carboxyamino-1-(5-phospho-D-ribosyl)imidazole + ADP + phosphate + 2 H(+) [RHEA:19317]
Step 2 of 2: 5-(carboxyamino)imidazole ribonucleotide mutase (EC 5.4.99.18). Genes: purE (FGF80_13340, A0A4P9TH80)
  5-carboxyamino-1-(5-phospho-D-ribosyl)imidazole + H(+) = 5-amino-1-(5-phospho-D-ribosyl)imidazole-4-carboxylate [RHEA:13193]

Sub-pathway: 5-amino-1-(5-phospho-D-ribosyl)imidazole-4-carboxamide from 5-amino-1-(5-phospho-D-ribosyl)imidazole-4-carboxylate
Step 1 of 2: phosphoribosylaminoimidazolesuccinocarboxamide synthase (EC 6.3.2.6). Genes: purC (FGF80_13875, A0A4P9TH70)
  5-amino-1-(5-phospho-D-ribosyl)imidazole-4-carboxylate + L-aspartate + ATP = (2S)-2-[5-amino-1-(5-phospho-beta-D-ribosyl)imidazole-4-carboxamido]succinate + ADP + phosphate + 2 H(+) [RHEA:22628]
Step 2 of 2: adenylosuccinate lyase (EC 4.3.2.2). Genes: purB (FGF80_14700, A0A4P9TJN2)
  (2S)-2-[5-amino-1-(5-phospho-beta-D-ribosyl)imidazole-4-carboxamido]succinate = 5-amino-1-(5-phospho-beta-D-ribosyl)imidazole-4-carboxamide + fumarate [RHEA:23920]
  N(6)-(1,2-dicarboxyethyl)-AMP = fumarate + AMP [RHEA:16853]

Sub-pathway: IMP from 5-formamido-1-(5-phospho-D-ribosyl)imidazole-4-carboxamide
Step 1 of 1: IMP cyclohydrolase (EC 3.5.4.10). Genes: purO (FGF80_17250, A0A4P9TJA9)
  IMP + H2O = 5-formamido-1-(5-phospho-D-ribosyl)imidazole-4-carboxamide [RHEA:18445]

Sub-pathway: N(1)-(5-phospho-D-ribosyl)glycinamide from 5-phospho-alpha-D-ribose 1-diphosphate
Step 1 of 2: amidophosphoribosyltransferase (EC 2.4.2.14). Genes: purF (FGF80_03980, A0A4V1IFG7)
  5-phospho-beta-D-ribosylamine + L-glutamate + diphosphate = 5-phospho-alpha-D-ribose 1-diphosphate + L-glutamine + H2O [RHEA:14905]
Step 2 of 2: phosphoribosylamine--glycine ligase (EC 6.3.4.13). Genes: purD (FGF80_11445, A0A4P9TI61)
  5-phospho-beta-D-ribosylamine + glycine + ATP = N(1)-(5-phospho-beta-D-ribosyl)glycinamide + ADP + phosphate + H(+) [RHEA:17453]

Pathway: IMP biosynthesis via de novo pathway (purine metabolism) in Natrinema pallidum.
